# Amino acid metabolism > degradation > branched-chain amino acid > branched-chain aminotransferase (BCAT)

Organism: Miscanthus sinensis
Source: MapMan bin assignment (PLAZA 5.0)

Genes assigned to this bin (6):
Misin01G426200, Misin12G174200, Misin01G288500, Misin02G278100, Misin11G167500, Misin01G426300

Identifier: 4.2.7.1
Parent bin: Amino acid metabolism > degradation > branched-chain amino acid
